# Secondary metabolism > terpenoids > methylerythritol phosphate (MEP) pathway > 4-hydroxy-3-methylbut-2-enyl diphosphate reductase

Organism: Zostera marina
Source: MapMan bin assignment (PLAZA 5.0)

Genes assigned to this bin (1):
- Zosma05g29050

Identifier: 9.1.2.8
Parent bin: Secondary metabolism > terpenoids > methylerythritol phosphate (MEP) pathway
